Nitrate reduction (assimilation) in Thalassospira lohafexi

Class: Nitrogen metabolism. Proteins placed by automatic annotation (unreviewed entries).

Other members. Genes: COO92_13155 (A0A2N3L4I1)
